Organism: Chondrus crispus
Source: MapMan bin assignment (Mercator4 X4, Ensembl Plants 39)

Genes assigned to this bin (1):
- CHC_T00002997001 (hypothetical protein)

MapMan bin: Cell cycle > mitosis and meiosis > meiotic recombination > meiotic crossover > RTR Holliday junction dissolution complex > RMI2 non-catalytic accessory component
Identifier: 13.3.6.5.3.4
Parent bin: Cell cycle > mitosis and meiosis > meiotic recombination > meiotic crossover > RTR Holliday junction dissolution complex
